One subsystem of Aeromonas_bestiarum_S6_bc6_testmultiplegenomes (TheMEMOLab/SalmonMicrobialGenomeAtlas_SMGA), a genome-scale metabolic model of Aeromonas bestiarum: 10 reactions and 7 genes.
The model file names no subsystems; reactions are grouped by the subsystem or pathway that their identifiers have in BiGG, VMH, KEGG or MetaCyc, so a group may be only a fragment of its pathway.

reaction | equation | compartment | EC | gene rule | PMID
CTP 2 C Methyl D erythritol 4 phosphate cytidylyltransferase | CTP + 2-C-methyl-D-erythritol 4-phosphate => Diphosphate + 4-(cytidine 5'-diphospho)-2-C-methyl-D-erythritol | cytosol | 2.7.7.60 | Aeromonas_bestiarum_S6_bc6__testmultiplegenomes.RAST.CDS.2798 | -
ATP 4 Cytidine 5 diphospho 2 C methyl D erythritol 2 phosphotransferase | ATP + 4-(cytidine 5'-diphospho)-2-C-methyl-D-erythritol => H+ + ADP + 2-phospho-4-(cytidine 5'-diphospho)-2-C-methyl-D-erythritol | cytosol | 2.7.1.148 | Aeromonas_bestiarum_S6_bc6__testmultiplegenomes.RAST.CDS.2427 | -
2 Phospho 4 cytidine 5 diphospho 2 C methyl D erythritol CMP lyase cyclizing | 2-phospho-4-(cytidine 5'-diphospho)-2-C-methyl-D-erythritol <=> CMP + 2-C-methyl-D-erythritol 2,4-cyclodiphosphate | cytosol | 4.6.1.12 | Aeromonas_bestiarum_S6_bc6__testmultiplegenomes.RAST.CDS.2797 | -
1 Deoxy D xylulose 5 phosphate isomeroreductase | NADP+ + 2-C-methyl-D-erythritol 4-phosphate <=> H+ + NADPH + 1-deoxy-D-xylulose 5-phosphate | cytosol | 1.1.1.267 | Aeromonas_bestiarum_S6_bc6__testmultiplegenomes.RAST.CDS.132 | -
isopentenyl diphosphate NADP plus oxidoreductase | H+ + NADPH + 1-hydroxy-2-methyl-2-(E)-butenyl 4-diphosphate => H2O + NADP+ + Isopentenyl diphosphate | cytosol | 1.17.1.2 | Aeromonas_bestiarum_S6_bc6__testmultiplegenomes.RAST.CDS.2947 | -
GPPSYN RXN | Isopentenyl diphosphate + Dimethylallyl diphosphate => H+ + Diphosphate + Geranyl diphosphate | cytosol | 2.5.1.1 | unknown gene | -
Geranyl diphosphate isopentenyl diphosphate geranyltrans transferase | Isopentenyl diphosphate + Geranyl diphosphate => H+ + Diphosphate + Farnesyl diphosphate | cytosol | 2.5.1.10 | Aeromonas_bestiarum_S6_bc6__testmultiplegenomes.RAST.CDS.2614 | -
2E 6E farnesyl diphosphate isopentenyl diphosphate farnesyltranstransferase adding 5 isopentenyl units | 5 Isopentenyl diphosphate + Farnesyl diphosphate => 5 H+ + 5 Diphosphate + All-trans-Octaprenyl diphosphate | cytosol | 2.5.1.90 | Aeromonas_bestiarum_S6_bc6__testmultiplegenomes.RAST.CDS.2694 | -
2E 6E farnesyl diphosphate isopentenyl diphosphate cistransferase adding 8 isopentenyl units | 7 Isopentenyl diphosphate + Trans,trans,cis-Geranylgeranyl diphosphate => 7 H+ + 7 Diphosphate + Undecaprenyl diphosphate | cytosol | 2.5.1.31 | unknown gene | -
R08210 | H+ + NADH + 1-hydroxy-2-methyl-2-(E)-butenyl 4-diphosphate => H2O + NAD+ + Dimethylallyl diphosphate | cytosol | 1.17.1.2 | Aeromonas_bestiarum_S6_bc6__testmultiplegenomes.RAST.CDS.2947 | -

Genes: Aeromonas_bestiarum_S6_bc6__testmultiplegenomes.RAST.CDS.2614, Aeromonas_bestiarum_S6_bc6__testmultiplegenomes.RAST.CDS.2798, Aeromonas_bestiarum_S6_bc6__testmultiplegenomes.RAST.CDS.2427, Aeromonas_bestiarum_S6_bc6__testmultiplegenomes.RAST.CDS.2797, Aeromonas_bestiarum_S6_bc6__testmultiplegenomes.RAST.CDS.132, Aeromonas_bestiarum_S6_bc6__testmultiplegenomes.RAST.CDS.2947, Aeromonas_bestiarum_S6_bc6__testmultiplegenomes.RAST.CDS.2694

Subsystem: Terpenoid backbone biosynthesis